Tyrosine metabolism - Agrobacterium tumefaciens H13-3
KEGG pathway agr00350
Organism: Agrobacterium tumefaciens H13-3 (Prokaryotes > Bacteria > Alphaproteobacteria > Agrobacterium)
Derived from the reference map by orthology, which does not show that the pathway is active here.
Class: Metabolism > Amino acid metabolism

Reactions
* L-Tyrosine <=> 3-(4-Hydroxyphenyl)pyruvate. L-Tyrosine + 2-Oxoglutarate <=> 3-(4-Hydroxyphenyl)pyruvate + L-Glutamate (R00734, EC 2.6.1.1, 2.6.1.9). Catalysed by aspartate aminotransferase: aatA (AGROH133_07677), AGROH133_12512; histidinol-phosphate aminotransferase: hisC (AGROH133_04997), hisC (AGROH133_08660), AGROH133_11937.
* 3-Fumarylpyruvate => Pyruvate + Fumarate. 3-Fumarylpyruvate + H2O <=> Fumarate + Pyruvate (R01085, EC 3.7.1.20). Catalysed by fumarylpyruvate hydrolase: AGROH133_06220.
* 2-Hydroxyhepta-2,4-dienedioate => 2,4-Dihydroxyhept-2-enedioate. 2-Hydroxyhepta-2,4-dienedioate + H2O <=> 2,4-Dihydroxyhept-2-enedioate (R06897, EC 4.2.1.-). Catalysed by 2-oxo-hept-3-ene-1,7-dioate hydratase: AGROH133_14154.
* 2,4-Dihydroxyhept-2-enedioate => Succinate semialdehyde. Succinate semialdehyde + Pyruvate <=> 2,4-Dihydroxyhept-2-enedioate (R01647, EC 4.1.2.52). Catalysed by 4-hydroxy-2-oxoheptanedioate aldolase: AGROH133_05001, AGROH133_14153, AGROH133_14269.
* Succinate semialdehyde => Succinate. Succinate semialdehyde + NAD+ + H2O <=> Succinate + NADH + H+ (R00713, EC 1.2.1.16). Catalysed by succinate-semialdehyde dehydrogenase / glutarate-semialdehyde dehydrogenase: AGROH133_11459, AGROH133_11658, AGROH133_14250, AGROH133_14738.
* Succinate semialdehyde => Succinate. Succinate semialdehyde + NADP+ + H2O <=> Succinate + NADPH + H+ (R00714, EC 1.2.1.16, 1.2.1.79). Catalysed by succinate-semialdehyde dehydrogenase / glutarate-semialdehyde dehydrogenase: AGROH133_11459, AGROH133_11658, AGROH133_14250, AGROH133_14738.
* 2-Oxohept-3-enedioate => 2,4-Dihydroxyhept-2-enedioate. 2-Oxohept-3-enedioate + H2O <=> 2,4-Dihydroxyhept-2-enedioate (R04132, EC 4.2.1.-). Catalysed by 2-oxo-hept-3-ene-1,7-dioate hydratase: AGROH133_14154.
* 3,4-Dihydroxyphenylethyleneglycol <=> 3,4-Dihydroxymandelaldehyde. 3,4-Dihydroxyphenylethyleneglycol + NAD+ <=> 3,4-Dihydroxymandelaldehyde + NADH + H+ (R04880, EC 1.1.1.1). Catalysed by alcohol dehydrogenase: adh (AGROH133_07554); S-(hydroxymethyl)glutathione dehydrogenase / alcohol dehydrogenase: adhC (AGROH133_06548); alcohol dehydrogenase, propanol-preferring: adhP (AGROH133_04112).
